Myo-inositol biosynthesis in Oncorhynchus mykiss

Class: Polyol metabolism. Proteins placed by automatic annotation (unreviewed entries).

Sub-pathway: myo-inositol from D-glucose 6-phosphate
Step 1 of 2: inositol-3-phosphate synthase (EC 5.5.1.4). Genes: ENSOMYG00000005398.2 (A0A8C7NPG7), ENSOMYG00000029105.2 (A0A8C7V6E8)
  D-glucose 6-phosphate = 1D-myo-inositol 3-phosphate [RHEA:10716]
Step 2 of 2: inositol-phosphate phosphatase (EC 3.1.3.25). Genes: ENSOMYG00000045060.2 (A0A060YTF0), ENSOMYG00000043508.2 (A0A8C7UEL4)
  a myo-inositol phosphate + H2O = myo-inositol + phosphate [RHEA:24056]
Step 2 of 2: inositol-phosphate phosphatase (EC 3.1.3.25); D-galactose 1-phosphate phosphatase (EC 3.1.3.94). Genes: impa1 (A0A8K9VG19)
  a myo-inositol phosphate + H2O = myo-inositol + phosphate [RHEA:24056]
  alpha-D-glucose 1-phosphate + H2O = D-glucose + phosphate [RHEA:19933]
  glycerol 2-phosphate + H2O = glycerol + phosphate [RHEA:13105]
  1D-myo-inositol 4-phosphate + H2O = myo-inositol + phosphate [RHEA:30735]
  1D-myo-inositol 1-phosphate + H2O = myo-inositol + phosphate [RHEA:27670]
  adenosine 2'-phosphate + H2O = adenosine + phosphate [RHEA:37343]
  1D-myo-inositol 3-phosphate + H2O = myo-inositol + phosphate [RHEA:30739]
  1D-myo-inositol 6-phosphate + H2O = myo-inositol + phosphate [RHEA:44160]
  1D-myo-inositol 2-phosphate + H2O = myo-inositol + phosphate [RHEA:44152]
  1D-myo-inositol 5-phosphate + H2O = myo-inositol + phosphate [RHEA:44156]
  alpha-D-galactose 1-phosphate + H2O = D-galactose + phosphate [RHEA:29315]
  beta-D-fructose 1-phosphate + H2O = D-fructose + phosphate [RHEA:35603]
  scyllo-inositol 1-phosphate + H2O = scyllo-inositol + phosphate [RHEA:82131]
  D-glucose 6-phosphate + H2O = D-glucose + phosphate [RHEA:16689]
Step 2 of 2: inositol-phosphate phosphatase (EC 3.1.3.25); D-galactose 1-phosphate phosphatase (EC 3.1.3.94). Genes: impa1 (A0A8C7T4P0)
  a myo-inositol phosphate + H2O = myo-inositol + phosphate [RHEA:24056]
  alpha-D-glucose 1-phosphate + H2O = D-glucose + phosphate [RHEA:19933]
  adenosine 2'-phosphate + H2O = adenosine + phosphate [RHEA:37343]
  1D-myo-inositol 2-phosphate + H2O = myo-inositol + phosphate [RHEA:44152]
  1D-myo-inositol 1-phosphate + H2O = myo-inositol + phosphate [RHEA:27670]
  1D-myo-inositol 4-phosphate + H2O = myo-inositol + phosphate [RHEA:30735]
  1D-myo-inositol 6-phosphate + H2O = myo-inositol + phosphate [RHEA:44160]
  1D-myo-inositol 3-phosphate + H2O = myo-inositol + phosphate [RHEA:30739]
  alpha-D-galactose 1-phosphate + H2O = D-galactose + phosphate [RHEA:29315]
  1D-myo-inositol 5-phosphate + H2O = myo-inositol + phosphate [RHEA:44156]
  glycerol 2-phosphate + H2O = glycerol + phosphate [RHEA:13105]
  beta-D-fructose 1-phosphate + H2O = D-fructose + phosphate [RHEA:35603]
  D-glucose 6-phosphate + H2O = D-glucose + phosphate [RHEA:16689]
  scyllo-inositol 1-phosphate + H2O = scyllo-inositol + phosphate [RHEA:82131]
Step 2 of 2: inositol-phosphate phosphatase (EC 3.1.3.25); D-galactose 1-phosphate phosphatase (EC 3.1.3.94). Genes: impa1 (A0A8C7T776)
  a myo-inositol phosphate + H2O = myo-inositol + phosphate [RHEA:24056]
  1D-myo-inositol 4-phosphate + H2O = myo-inositol + phosphate [RHEA:30735]
  glycerol 2-phosphate + H2O = glycerol + phosphate [RHEA:13105]
  1D-myo-inositol 6-phosphate + H2O = myo-inositol + phosphate [RHEA:44160]
  1D-myo-inositol 2-phosphate + H2O = myo-inositol + phosphate [RHEA:44152]
  alpha-D-glucose 1-phosphate + H2O = D-glucose + phosphate [RHEA:19933]
  1D-myo-inositol 1-phosphate + H2O = myo-inositol + phosphate [RHEA:27670]
  1D-myo-inositol 3-phosphate + H2O = myo-inositol + phosphate [RHEA:30739]
  adenosine 2'-phosphate + H2O = adenosine + phosphate [RHEA:37343]
  alpha-D-galactose 1-phosphate + H2O = D-galactose + phosphate [RHEA:29315]
  1D-myo-inositol 5-phosphate + H2O = myo-inositol + phosphate [RHEA:44156]
  D-glucose 6-phosphate + H2O = D-glucose + phosphate [RHEA:16689]
  beta-D-fructose 1-phosphate + H2O = D-fructose + phosphate [RHEA:35603]
  scyllo-inositol 1-phosphate + H2O = scyllo-inositol + phosphate [RHEA:82131]
Step 2 of 2: inositol-phosphate phosphatase (EC 3.1.3.25); D-galactose 1-phosphate phosphatase (EC 3.1.3.94). Genes: impa1 (A0A8L0DRF8)
  a myo-inositol phosphate + H2O = myo-inositol + phosphate [RHEA:24056]
  adenosine 2'-phosphate + H2O = adenosine + phosphate [RHEA:37343]
  glycerol 2-phosphate + H2O = glycerol + phosphate [RHEA:13105]
  1D-myo-inositol 6-phosphate + H2O = myo-inositol + phosphate [RHEA:44160]
  alpha-D-glucose 1-phosphate + H2O = D-glucose + phosphate [RHEA:19933]
  1D-myo-inositol 2-phosphate + H2O = myo-inositol + phosphate [RHEA:44152]
  1D-myo-inositol 4-phosphate + H2O = myo-inositol + phosphate [RHEA:30735]
  1D-myo-inositol 3-phosphate + H2O = myo-inositol + phosphate [RHEA:30739]
  1D-myo-inositol 5-phosphate + H2O = myo-inositol + phosphate [RHEA:44156]
  alpha-D-galactose 1-phosphate + H2O = D-galactose + phosphate [RHEA:29315]
  1D-myo-inositol 1-phosphate + H2O = myo-inositol + phosphate [RHEA:27670]
  beta-D-fructose 1-phosphate + H2O = D-fructose + phosphate [RHEA:35603]
  D-glucose 6-phosphate + H2O = D-glucose + phosphate [RHEA:16689]
  scyllo-inositol 1-phosphate + H2O = scyllo-inositol + phosphate [RHEA:82131]
Step 2 of 2: inositol-phosphate phosphatase (EC 3.1.3.25); D-galactose 1-phosphate phosphatase (EC 3.1.3.94). Genes: impa1 (A0A8C7T1H5)
  a myo-inositol phosphate + H2O = myo-inositol + phosphate [RHEA:24056]
  1D-myo-inositol 2-phosphate + H2O = myo-inositol + phosphate [RHEA:44152]
  1D-myo-inositol 1-phosphate + H2O = myo-inositol + phosphate [RHEA:27670]
  1D-myo-inositol 6-phosphate + H2O = myo-inositol + phosphate [RHEA:44160]
  glycerol 2-phosphate + H2O = glycerol + phosphate [RHEA:13105]
  1D-myo-inositol 4-phosphate + H2O = myo-inositol + phosphate [RHEA:30735]
  alpha-D-galactose 1-phosphate + H2O = D-galactose + phosphate [RHEA:29315]
  adenosine 2'-phosphate + H2O = adenosine + phosphate [RHEA:37343]
  1D-myo-inositol 3-phosphate + H2O = myo-inositol + phosphate [RHEA:30739]
  1D-myo-inositol 5-phosphate + H2O = myo-inositol + phosphate [RHEA:44156]
  alpha-D-glucose 1-phosphate + H2O = D-glucose + phosphate [RHEA:19933]
  scyllo-inositol 1-phosphate + H2O = scyllo-inositol + phosphate [RHEA:82131]
  D-glucose 6-phosphate + H2O = D-glucose + phosphate [RHEA:16689]
  beta-D-fructose 1-phosphate + H2O = D-fructose + phosphate [RHEA:35603]
Step 2 of 2: inositol-phosphate phosphatase (EC 3.1.3.25); D-galactose 1-phosphate phosphatase (EC 3.1.3.94). Genes: IMPA1 (C1BF75)
  a myo-inositol phosphate + H2O = myo-inositol + phosphate [RHEA:24056]
  1D-myo-inositol 6-phosphate + H2O = myo-inositol + phosphate [RHEA:44160]
  1D-myo-inositol 5-phosphate + H2O = myo-inositol + phosphate [RHEA:44156]
  glycerol 2-phosphate + H2O = glycerol + phosphate [RHEA:13105]
  adenosine 2'-phosphate + H2O = adenosine + phosphate [RHEA:37343]
  alpha-D-galactose 1-phosphate + H2O = D-galactose + phosphate [RHEA:29315]
  1D-myo-inositol 2-phosphate + H2O = myo-inositol + phosphate [RHEA:44152]
  1D-myo-inositol 3-phosphate + H2O = myo-inositol + phosphate [RHEA:30739]
  1D-myo-inositol 1-phosphate + H2O = myo-inositol + phosphate [RHEA:27670]
  1D-myo-inositol 4-phosphate + H2O = myo-inositol + phosphate [RHEA:30735]
  alpha-D-glucose 1-phosphate + H2O = D-glucose + phosphate [RHEA:19933]
  beta-D-fructose 1-phosphate + H2O = D-fructose + phosphate [RHEA:35603]
  scyllo-inositol 1-phosphate + H2O = scyllo-inositol + phosphate [RHEA:82131]
  D-glucose 6-phosphate + H2O = D-glucose + phosphate [RHEA:16689]
